Lipoprotein biosynthesis (signal peptide cleavage) in Streptomyces davaonensis JCM 4913

Class: Protein modification. Proteins placed by automatic annotation (unreviewed entries).

Other members. Genes: lspA (BN159_6368, K4RBQ7)
